L-arginine biosynthesis in Fonsecaea nubica

Class: Amino-acid biosynthesis. Proteins placed by automatic annotation (unreviewed entries).

Sub-pathway: L-arginine from L-ornithine and carbamoyl phosphate
Step 3 of 3: argininosuccinate lyase (EC 4.3.2.1). Genes: AYO20_07009 (A0A178CXL2)
  2-(N(omega)-L-arginino)succinate = fumarate + L-arginine [RHEA:24020]

Sub-pathway: N(2)-acetyl-L-ornithine from L-glutamate
Step 1 of 4: amino-acid N-acetyltransferase (EC 2.3.1.1). Genes: AYO20_05550 (A0A178D113)
  L-glutamate + acetyl-CoA = N-acetyl-L-glutamate + CoA + H(+) [RHEA:24292]
Step 1 of 4: amino-acid N-acetyltransferase (EC 2.3.1.1); glutamate N-acetyltransferase (EC 2.3.1.35). Genes: AYO20_08787 (A0A178CK02)
  L-glutamate + acetyl-CoA = N-acetyl-L-glutamate + CoA + H(+) [RHEA:24292]
  N(2)-acetyl-L-ornithine + L-glutamate = N-acetyl-L-glutamate + L-ornithine [RHEA:15349]

Not placed at a step:
Other members. Genes: AYO20_10262 (A0A178CAH7), AYO20_04544 (A0A178D1S8), AYO20_00574 (A0A178DFN9)
